One subsystem of EMBL GEMs Streptomyces albus subsp albus NRRL F 4971, a genome-scale metabolic model of Streptomyces albus subsp albus NRRL F 4971: 3 reactions and 1 gene.
The model file names no subsystems; reactions are grouped by the subsystem or pathway that their identifiers have in BiGG, VMH, KEGG or MetaCyc, so a group may be only a fragment of its pathway.

- Methanesulfonate + O2 + Flavin mononucleotide reduced => Formaldehyde + FMN + H+ + H2O + Sulfite in the cytosol. FmnRD dependent monooxygenase  methanesulfonate, encoded by WP_030546934.1.
- O2 + Flavin mononucleotide reduced + Hexanesulfonate => FMN + H+ + H2O + Sulfite + Hexanal in the cytosol. FMN dependent monooxygenase  hexanesulfonate, encoded by WP_030546934.1.
- O2 + Taurine + Flavin mononucleotide reduced => FMN + H+ + H2O + Sulfite + Aminoacetaldehyde in the cytosol. FMN dependent monooxygenase  taurine, encoded by WP_030546934.1.

Subsystem: Phosphate and sulfur